Organism: Solanum melongena
Source: PlantRegMap
Method: promoter scan with the factor's binding motif, no further support

Genes with the motif in their promoter (1006):
Sme2.5_29964.1_g00001.1, Sme2.5_00891.1_g00011.1, Sme2.5_00007.1_g00002.1, Sme2.5_01166.1_g00005.1, Sme2.5_00484.1_g00007.1, Sme2.5_03432.1_g00007.1, Sme2.5_10386.1_g00004.1, Sme2.5_04619.1_g00003.1, Sme2.5_01217.1_g00005.1, Sme2.5_03281.1_g00002.1, Sme2.5_00237.1_g00007.1, Sme2.5_03182.1_g00004.1, Sme2.5_02712.1_g00005.1, Sme2.5_04143.1_g00005.1, Sme2.5_03064.1_g00002.1, Sme2.5_01301.1_g00002.1, Sme2.5_00307.1_g00019.1, Sme2.5_03782.1_g00004.1, Sme2.5_05711.1_g00002.1, Sme2.5_08739.1_g00003.1, Sme2.5_13913.1_g00002.1, Sme2.5_09146.1_g00004.1, Sme2.5_01984.1_g00010.1, Sme2.5_00100.1_g00018.1, Sme2.5_04106.1_g00007.1,
Sme2.5_24094.1_g00001.1, Sme2.5_06233.1_g00003.1, Sme2.5_00931.1_g00001.1, Sme2.5_03261.1_g00003.1, Sme2.5_01792.1_g00008.1, Sme2.5_00038.1_g00005.1, Sme2.5_01077.1_g00019.1, Sme2.5_00002.1_g00021.1, Sme2.5_01702.1_g00009.1, Sme2.5_04021.1_g00001.1, Sme2.5_14716.1_g00001.1, Sme2.5_00003.1_g00042.1, Sme2.5_01856.1_g00007.1, Sme2.5_03242.1_g00014.1, Sme2.5_04649.1_g00002.1, Sme2.5_04387.1_g00008.1, Sme2.5_02014.1_g00001.1, Sme2.5_03843.1_g00006.1, Sme2.5_05558.1_g00002.1, Sme2.5_01759.1_g00006.1, Sme2.5_03248.1_g00003.1, Sme2.5_19354.1_g00002.1, Sme2.5_08407.1_g00001.1, Sme2.5_01742.1_g00005.1, Sme2.5_04565.1_g00001.1,
Sme2.5_04843.1_g00004.1, Sme2.5_07345.1_g00003.1, Sme2.5_10165.1_g00002.1, Sme2.5_01074.1_g00013.1, Sme2.5_05678.1_g00003.1, Sme2.5_20949.1_g00001.1, Sme2.5_01250.1_g00009.1, Sme2.5_11581.1_g00002.1, Sme2.5_00173.1_g00019.1, Sme2.5_04928.1_g00001.1, Sme2.5_01159.1_g00004.1, Sme2.5_01723.1_g00007.1, Sme2.5_05036.1_g00005.1, Sme2.5_08676.1_g00003.1, Sme2.5_16693.1_g00001.1, Sme2.5_01171.1_g00006.1, Sme2.5_05260.1_g00001.1, Sme2.5_16844.1_g00001.1, Sme2.5_01245.1_g00001.1, Sme2.5_13622.1_g00001.1, Sme2.5_18713.1_g00001.1, Sme2.5_18210.1_g00002.1, Sme2.5_09329.1_g00001.1, Sme2.5_05291.1_g00002.1, Sme2.5_03648.1_g00002.1,
Sme2.5_00199.1_g00017.1, Sme2.5_05771.1_g00001.1, Sme2.5_20200.1_g00002.1, Sme2.5_13831.1_g00002.1, Sme2.5_01185.1_g00009.1, Sme2.5_01006.1_g00008.1, Sme2.5_01515.1_g00008.1, Sme2.5_13987.1_g00004.1, Sme2.5_00057.1_g00005.1, Sme2.5_01286.1_g00004.1, Sme2.5_18268.1_g00001.1, Sme2.5_15076.1_g00002.1, Sme2.5_01730.1_g00013.1, Sme2.5_01319.1_g00013.1, Sme2.5_10541.1_g00002.1, Sme2.5_12421.1_g00004.1, Sme2.5_05845.1_g00005.1, Sme2.5_00015.1_g00040.1, Sme2.5_10924.1_g00001.1, Sme2.5_00230.1_g00006.1, Sme2.5_13085.1_g00004.1, Sme2.5_00030.1_g00002.1, Sme2.5_01162.1_g00010.1, Sme2.5_03362.1_g00003.1, Sme2.5_14004.1_g00002.1,
Sme2.5_02867.1_g00005.1, Sme2.5_00333.1_g00015.1, Sme2.5_00192.1_g00018.1, Sme2.5_05262.1_g00004.1, Sme2.5_06715.1_g00003.1, Sme2.5_00234.1_g00006.1, Sme2.5_10391.1_g00005.1, Sme2.5_01267.1_g00003.1, Sme2.5_00888.1_g00006.1, Sme2.5_01235.1_g00014.1, Sme2.5_12029.1_g00001.1, Sme2.5_01524.1_g00004.1, Sme2.5_14241.1_g00001.1, Sme2.5_07481.1_g00002.1, Sme2.5_00543.1_g00011.1, Sme2.5_05682.1_g00003.1, Sme2.5_14507.1_g00002.1, Sme2.5_01821.1_g00012.1, Sme2.5_09778.1_g00001.1, Sme2.5_12241.1_g00001.1, Sme2.5_02175.1_g00007.1, Sme2.5_00159.1_g00007.1, Sme2.5_00901.1_g00002.1, Sme2.5_20949.1_g00002.1, Sme2.5_07846.1_g00002.1,
Sme2.5_02581.1_g00001.1, Sme2.5_02577.1_g00009.1, Sme2.5_13987.1_g00003.1, Sme2.5_08108.1_g00004.1, Sme2.5_06903.1_g00001.1, Sme2.5_04120.1_g00002.1, Sme2.5_00146.1_g00005.1, Sme2.5_00002.1_g00020.1, Sme2.5_01757.1_g00004.1, Sme2.5_15970.1_g00001.1, Sme2.5_00171.1_g00011.1, Sme2.5_00242.1_g00004.1, Sme2.5_00537.1_g00001.1, Sme2.5_02285.1_g00005.1, Sme2.5_00309.1_g00014.1, Sme2.5_13412.1_g00001.1, Sme2.5_10766.1_g00001.1, Sme2.5_00132.1_g00011.1, Sme2.5_04291.1_g00007.1, Sme2.5_00173.1_g00020.1, Sme2.5_02347.1_g00005.1, Sme2.5_05552.1_g00002.1, Sme2.5_12140.1_g00003.1, Sme2.5_00578.1_g00009.1, Sme2.5_00121.1_g00012.1,
Sme2.5_05569.1_g00001.1, Sme2.5_24235.1_g00001.1, Sme2.5_03611.1_g00001.1, Sme2.5_02701.1_g00016.1, Sme2.5_00275.1_g00011.1, Sme2.5_00199.1_g00004.1, Sme2.5_00515.1_g00001.1, Sme2.5_00999.1_g00002.1, Sme2.5_05566.1_g00005.1, Sme2.5_00146.1_g00012.1, Sme2.5_00798.1_g00016.1, Sme2.5_00131.1_g00007.1, Sme2.5_05372.1_g00005.1, Sme2.5_03315.1_g00005.1, Sme2.5_01430.1_g00005.1, Sme2.5_00524.1_g00005.1, Sme2.5_04477.1_g00007.1, Sme2.5_00851.1_g00006.1, Sme2.5_00064.1_g00024.1, Sme2.5_01984.1_g00008.1, Sme2.5_01897.1_g00005.1, Sme2.5_04102.1_g00021.1, Sme2.5_01707.1_g00010.1, Sme2.5_00703.1_g00004.1, Sme2.5_01025.1_g00009.1,
Sme2.5_03305.1_g00003.1, Sme2.5_12192.1_g00002.1, Sme2.5_00584.1_g00017.1, Sme2.5_07262.1_g00002.1, Sme2.5_13348.1_g00001.1, Sme2.5_23859.1_g00002.1, Sme2.5_00381.1_g00006.1, Sme2.5_01892.1_g00003.1, Sme2.5_03781.1_g00005.1, Sme2.5_01856.1_g00008.1, Sme2.5_01835.1_g00011.1, Sme2.5_15810.1_g00003.1, Sme2.5_00723.1_g00002.1, Sme2.5_01631.1_g00006.1, Sme2.5_00021.1_g00005.1, Sme2.5_00190.1_g00004.1, Sme2.5_05185.1_g00005.1, Sme2.5_04124.1_g00004.1, Sme2.5_02689.1_g00005.1, Sme2.5_00609.1_g00017.1, Sme2.5_00536.1_g00012.1, Sme2.5_23060.1_g00001.1, Sme2.5_04303.1_g00005.1, Sme2.5_03381.1_g00003.1, Sme2.5_02054.1_g00009.1,
Sme2.5_02867.1_g00004.1, Sme2.5_02666.1_g00006.1, Sme2.5_10393.1_g00004.1, Sme2.5_04595.1_g00001.1, Sme2.5_00474.1_g00004.1, Sme2.5_00625.1_g00012.1, Sme2.5_00049.1_g00013.1, Sme2.5_04884.1_g00001.1, Sme2.5_04318.1_g00003.1, Sme2.5_00106.1_g00020.1, Sme2.5_09833.1_g00002.1, Sme2.5_01288.1_g00006.1, Sme2.5_04638.1_g00006.1, Sme2.5_01060.1_g00008.1, Sme2.5_03244.1_g00005.1, Sme2.5_00295.1_g00017.1, Sme2.5_13172.1_g00001.1, Sme2.5_16802.1_g00001.1, Sme2.5_05952.1_g00002.1, Sme2.5_00001.1_g00013.1, Sme2.5_15188.1_g00001.1, Sme2.5_00877.1_g00009.1, Sme2.5_00426.1_g00005.1, Sme2.5_07644.1_g00001.1, Sme2.5_00116.1_g00010.1,
Sme2.5_00076.1_g00005.1, Sme2.5_13987.1_g00007.1, Sme2.5_00296.1_g00003.1, Sme2.5_14586.1_g00001.1, Sme2.5_00765.1_g00002.1, Sme2.5_00162.1_g00019.1, Sme2.5_07057.1_g00003.1, Sme2.5_00087.1_g00025.1, Sme2.5_02826.1_g00004.1, Sme2.5_02926.1_g00003.1, Sme2.5_04744.1_g00003.1, Sme2.5_02308.1_g00008.1, Sme2.5_00252.1_g00007.1, Sme2.5_03873.1_g00002.1, Sme2.5_00089.1_g00025.1, Sme2.5_10393.1_g00003.1, Sme2.5_04406.1_g00003.1, Sme2.5_02534.1_g00004.1, Sme2.5_22453.1_g00002.1, Sme2.5_08269.1_g00002.1, Sme2.5_01570.1_g00016.1, Sme2.5_04405.1_g00001.1, Sme2.5_14895.1_g00001.1, Sme2.5_00315.1_g00019.1, Sme2.5_00474.1_g00010.1,
Sme2.5_02102.1_g00003.1, Sme2.5_00172.1_g00016.1, Sme2.5_10635.1_g00001.1, Sme2.5_11315.1_g00002.1, Sme2.5_08755.1_g00003.1, Sme2.5_03109.1_g00005.1, Sme2.5_00492.1_g00009.1, Sme2.5_00942.1_g00003.1, Sme2.5_04844.1_g00001.1, Sme2.5_02876.1_g00004.1, Sme2.5_00822.1_g00006.1, Sme2.5_13400.1_g00001.1, Sme2.5_03346.1_g00002.1, Sme2.5_02233.1_g00012.1, Sme2.5_02495.1_g00006.1, Sme2.5_02100.1_g00004.1, Sme2.5_16526.1_g00002.1, Sme2.5_02308.1_g00003.1, Sme2.5_00387.1_g00006.1, Sme2.5_01453.1_g00004.1, Sme2.5_00015.1_g00022.1, Sme2.5_11995.1_g00001.1, Sme2.5_00133.1_g00001.1, Sme2.5_10241.1_g00002.1, Sme2.5_06715.1_g00006.1,
Sme2.5_00087.1_g00024.1, Sme2.5_02054.1_g00001.1, Sme2.5_00817.1_g00009.1, Sme2.5_02379.1_g00004.1, Sme2.5_02310.1_g00001.1, Sme2.5_07765.1_g00003.1, Sme2.5_05713.1_g00002.1, Sme2.5_02033.1_g00004.1, Sme2.5_05962.1_g00002.1, Sme2.5_00068.1_g00032.1, Sme2.5_07057.1_g00002.1, Sme2.5_00779.1_g00008.1, Sme2.5_07094.1_g00003.1, Sme2.5_01287.1_g00012.1, Sme2.5_03853.1_g00002.1, Sme2.5_28382.1_g00001.1, Sme2.5_00377.1_g00011.1, Sme2.5_06275.1_g00003.1, Sme2.5_01656.1_g00008.1, Sme2.5_00984.1_g00008.1, Sme2.5_02418.1_g00011.1, Sme2.5_06187.1_g00003.1, Sme2.5_04865.1_g00004.1, Sme2.5_01158.1_g00015.1, Sme2.5_05139.1_g00005.1,
Sme2.5_08267.1_g00002.1, Sme2.5_15939.1_g00001.1, Sme2.5_01166.1_g00004.1, Sme2.5_00842.1_g00002.1, Sme2.5_05694.1_g00006.1, Sme2.5_02823.1_g00005.1, Sme2.5_20873.1_g00001.1, Sme2.5_02066.1_g00006.1, Sme2.5_00230.1_g00008.1, Sme2.5_00536.1_g00005.1, Sme2.5_11854.1_g00002.1, Sme2.5_20706.1_g00001.1, Sme2.5_04836.1_g00002.1, Sme2.5_06103.1_g00001.1, Sme2.5_00188.1_g00009.1, Sme2.5_16667.1_g00001.1, Sme2.5_01057.1_g00005.1, Sme2.5_00115.1_g00023.1, Sme2.5_00650.1_g00013.1, Sme2.5_00474.1_g00011.1, Sme2.5_00003.1_g00005.1, Sme2.5_07842.1_g00001.1, Sme2.5_03805.1_g00003.1, Sme2.5_08038.1_g00002.1, Sme2.5_00472.1_g00013.1,
Sme2.5_01620.1_g00002.1, Sme2.5_03157.1_g00005.1, Sme2.5_07725.1_g00002.1, Sme2.5_00100.1_g00017.1, Sme2.5_01087.1_g00008.1, Sme2.5_08014.1_g00002.1, Sme2.5_18713.1_g00003.1, Sme2.5_06711.1_g00004.1, Sme2.5_06919.1_g00004.1, Sme2.5_00441.1_g00008.1, Sme2.5_11326.1_g00003.1, Sme2.5_00676.1_g00011.1, Sme2.5_24417.1_g00001.1, Sme2.5_21436.1_g00001.1, Sme2.5_02470.1_g00006.1, Sme2.5_02573.1_g00004.1, Sme2.5_07438.1_g00006.1, Sme2.5_08298.1_g00003.1, Sme2.5_01417.1_g00004.1, Sme2.5_00226.1_g00006.1, Sme2.5_05733.1_g00006.1, Sme2.5_03639.1_g00002.1, Sme2.5_04871.1_g00001.1, Sme2.5_00754.1_g00012.1, Sme2.5_01601.1_g00001.1,
Sme2.5_00115.1_g00005.1, Sme2.5_28045.1_g00001.1, Sme2.5_02500.1_g00004.1, Sme2.5_01918.1_g00001.1, Sme2.5_00667.1_g00013.1, Sme2.5_00351.1_g00006.1, Sme2.5_09148.1_g00002.1, Sme2.5_00635.1_g00005.1, Sme2.5_10936.1_g00001.1, Sme2.5_01319.1_g00006.1, Sme2.5_03610.1_g00001.1, Sme2.5_00856.1_g00006.1, Sme2.5_01477.1_g00007.1, Sme2.5_00533.1_g00006.1, Sme2.5_03362.1_g00004.1, Sme2.5_00299.1_g00009.1, Sme2.5_03768.1_g00008.1, Sme2.5_02030.1_g00007.1, Sme2.5_00099.1_g00008.1, Sme2.5_09656.1_g00002.1, Sme2.5_00460.1_g00013.1, Sme2.5_05624.1_g00003.1, Sme2.5_03220.1_g00005.1, Sme2.5_14669.1_g00002.1, Sme2.5_00179.1_g00022.1,
Sme2.5_31898.1_g00001.1, Sme2.5_00720.1_g00003.1, Sme2.5_01660.1_g00012.1, Sme2.5_08800.1_g00001.1, Sme2.5_01170.1_g00013.1, Sme2.5_00450.1_g00016.1, Sme2.5_01628.1_g00008.1, Sme2.5_10833.1_g00001.1, Sme2.5_12140.1_g00004.1, Sme2.5_00006.1_g00014.1, Sme2.5_01284.1_g00008.1, Sme2.5_03819.1_g00002.1, Sme2.5_01200.1_g00003.1, Sme2.5_03645.1_g00002.1, Sme2.5_09440.1_g00001.1, Sme2.5_02883.1_g00002.1, Sme2.5_02550.1_g00004.1, Sme2.5_15076.1_g00001.1, Sme2.5_01200.1_g00008.1, Sme2.5_00446.1_g00007.1, Sme2.5_00153.1_g00015.1, Sme2.5_01260.1_g00006.1, Sme2.5_03214.1_g00015.1, Sme2.5_07635.1_g00002.1, Sme2.5_00572.1_g00001.1,
Sme2.5_04043.1_g00003.1, Sme2.5_01160.1_g00001.1, Sme2.5_06381.1_g00003.1, Sme2.5_01347.1_g00008.1, Sme2.5_31641.1_g00001.1, Sme2.5_07773.1_g00002.1, Sme2.5_01544.1_g00003.1, Sme2.5_01799.1_g00001.1, Sme2.5_03264.1_g00003.1, Sme2.5_01669.1_g00004.1, Sme2.5_01868.1_g00008.1, Sme2.5_00287.1_g00008.1, Sme2.5_07444.1_g00005.1, Sme2.5_07028.1_g00001.1, Sme2.5_00128.1_g00020.1, Sme2.5_01158.1_g00009.1, Sme2.5_03039.1_g00006.1, Sme2.5_15415.1_g00001.1, Sme2.5_19996.1_g00002.1, Sme2.5_05066.1_g00001.1, Sme2.5_06863.1_g00001.1, Sme2.5_15649.1_g00002.1, Sme2.5_03716.1_g00003.1, Sme2.5_02650.1_g00008.1, Sme2.5_06810.1_g00006.1,
Sme2.5_02158.1_g00009.1, Sme2.5_00813.1_g00006.1, Sme2.5_01418.1_g00014.1, Sme2.5_10507.1_g00003.1, Sme2.5_03403.1_g00005.1, Sme2.5_03265.1_g00003.1, Sme2.5_03329.1_g00006.1, Sme2.5_02890.1_g00006.1, Sme2.5_14004.1_g00001.1, Sme2.5_00243.1_g00013.1, Sme2.5_00190.1_g00015.1, Sme2.5_09733.1_g00001.1, Sme2.5_18761.1_g00001.1, Sme2.5_01056.1_g00009.1, Sme2.5_08938.1_g00001.1, Sme2.5_02447.1_g00009.1, Sme2.5_00910.1_g00001.1, Sme2.5_00862.1_g00011.1, Sme2.5_01102.1_g00002.1, Sme2.5_04902.1_g00002.1, Sme2.5_18889.1_g00002.1, Sme2.5_04666.1_g00001.1, Sme2.5_01722.1_g00011.1, Sme2.5_00068.1_g00018.1, Sme2.5_02946.1_g00003.1,
Sme2.5_02649.1_g00008.1, Sme2.5_09258.1_g00001.1, Sme2.5_10012.1_g00002.1, Sme2.5_04982.1_g00002.1, Sme2.5_20570.1_g00001.1, Sme2.5_16115.1_g00001.1, Sme2.5_00311.1_g00004.1, Sme2.5_02131.1_g00006.1, Sme2.5_02192.1_g00002.1, Sme2.5_02878.1_g00008.1, Sme2.5_07099.1_g00004.1, Sme2.5_29589.1_g00001.1, Sme2.5_00288.1_g00008.1, Sme2.5_03094.1_g00004.1, Sme2.5_11631.1_g00002.1, Sme2.5_17267.1_g00001.1, Sme2.5_04615.1_g00004.1, Sme2.5_05262.1_g00005.1, Sme2.5_00417.1_g00018.1, Sme2.5_01781.1_g00006.1, Sme2.5_01077.1_g00005.1, Sme2.5_00515.1_g00003.1, Sme2.5_12116.1_g00001.1, Sme2.5_02333.1_g00001.1, Sme2.5_00944.1_g00010.1,
Sme2.5_09098.1_g00002.1, Sme2.5_20144.1_g00001.1, Sme2.5_03735.1_g00003.1, Sme2.5_02057.1_g00004.1, Sme2.5_02903.1_g00005.1, Sme2.5_01270.1_g00011.1, Sme2.5_04813.1_g00006.1, Sme2.5_00204.1_g00015.1, Sme2.5_04012.1_g00005.1, Sme2.5_08786.1_g00002.1, Sme2.5_00339.1_g00001.1, Sme2.5_00960.1_g00010.1, Sme2.5_00090.1_g00002.1, Sme2.5_02590.1_g00003.1, Sme2.5_02708.1_g00004.1, Sme2.5_00162.1_g00015.1, Sme2.5_07058.1_g00001.1, Sme2.5_05413.1_g00001.1, Sme2.5_04827.1_g00007.1, Sme2.5_12421.1_g00001.1, Sme2.5_02198.1_g00007.1, Sme2.5_00090.1_g00008.1, Sme2.5_01813.1_g00004.1, Sme2.5_00420.1_g00021.1, Sme2.5_00555.1_g00008.1,
Sme2.5_00632.1_g00010.1, Sme2.5_02518.1_g00003.1, Sme2.5_07170.1_g00003.1, Sme2.5_01904.1_g00005.1, Sme2.5_06883.1_g00003.1, Sme2.5_00581.1_g00004.1, Sme2.5_05043.1_g00004.1, Sme2.5_05975.1_g00003.1, Sme2.5_02654.1_g00002.1, Sme2.5_02028.1_g00007.1, Sme2.5_02132.1_g00001.1, Sme2.5_19885.1_g00002.1, Sme2.5_02400.1_g00003.1, Sme2.5_19086.1_g00002.1, Sme2.5_05593.1_g00001.1, Sme2.5_02572.1_g00004.1, Sme2.5_15470.1_g00001.1, Sme2.5_01683.1_g00002.1, Sme2.5_00625.1_g00011.1, Sme2.5_00781.1_g00001.1, Sme2.5_00110.1_g00004.1, Sme2.5_16973.1_g00001.1, Sme2.5_01689.1_g00006.1, Sme2.5_06391.1_g00004.1, Sme2.5_00085.1_g00004.1,
Sme2.5_00225.1_g00020.1, Sme2.5_12406.1_g00002.1, Sme2.5_03505.1_g00002.1, Sme2.5_00010.1_g00031.1, Sme2.5_08089.1_g00003.1, Sme2.5_11491.1_g00001.1, Sme2.5_10391.1_g00002.1, Sme2.5_07891.1_g00001.1, Sme2.5_03045.1_g00008.1, Sme2.5_02079.1_g00005.1, Sme2.5_02537.1_g00004.1, Sme2.5_00010.1_g00030.1, Sme2.5_08490.1_g00001.1, Sme2.5_00014.1_g00012.1, Sme2.5_00497.1_g00004.1, Sme2.5_07670.1_g00001.1, Sme2.5_00673.1_g00005.1, Sme2.5_13041.1_g00001.1, Sme2.5_12948.1_g00001.1, Sme2.5_01362.1_g00004.1, Sme2.5_05174.1_g00004.1, Sme2.5_08273.1_g00001.1, Sme2.5_03866.1_g00006.1, Sme2.5_07559.1_g00001.1, Sme2.5_00021.1_g00006.1,
Sme2.5_03536.1_g00003.1, Sme2.5_00038.1_g00019.1, Sme2.5_10140.1_g00002.1, Sme2.5_01238.1_g00002.1, Sme2.5_10241.1_g00003.1, Sme2.5_00810.1_g00016.1, Sme2.5_00446.1_g00015.1, Sme2.5_15340.1_g00003.1, Sme2.5_02578.1_g00004.1, Sme2.5_01237.1_g00001.1, Sme2.5_04788.1_g00002.1, Sme2.5_14953.1_g00003.1, Sme2.5_27117.1_g00001.1, Sme2.5_01233.1_g00002.1, Sme2.5_04543.1_g00001.1, Sme2.5_08269.1_g00003.1, Sme2.5_00804.1_g00003.1, Sme2.5_00162.1_g00008.1, Sme2.5_01370.1_g00001.1, Sme2.5_14804.1_g00001.1, Sme2.5_02126.1_g00004.1, Sme2.5_02479.1_g00002.1, Sme2.5_00565.1_g00005.1, Sme2.5_07262.1_g00001.1, Sme2.5_00048.1_g00008.1,
Sme2.5_00637.1_g00007.1, Sme2.5_04535.1_g00003.1, Sme2.5_07256.1_g00001.1, Sme2.5_00034.1_g00016.1, Sme2.5_01618.1_g00017.1, Sme2.5_00125.1_g00016.1, Sme2.5_04228.1_g00009.1, Sme2.5_02232.1_g00005.1, Sme2.5_04270.1_g00004.1, Sme2.5_00543.1_g00007.1, Sme2.5_00549.1_g00006.1, Sme2.5_02786.1_g00001.1, Sme2.5_00058.1_g00025.1, Sme2.5_00860.1_g00006.1, Sme2.5_00565.1_g00009.1, Sme2.5_03773.1_g00001.1, Sme2.5_15184.1_g00003.1, Sme2.5_29595.1_g00001.1, Sme2.5_00005.1_g00007.1, Sme2.5_02657.1_g00003.1, Sme2.5_01916.1_g00003.1, Sme2.5_01652.1_g00002.1, Sme2.5_02165.1_g00005.1, Sme2.5_00944.1_g00003.1, Sme2.5_07939.1_g00004.1,
Sme2.5_03140.1_g00007.1, Sme2.5_08983.1_g00006.1, Sme2.5_00033.1_g00020.1, Sme2.5_00233.1_g00003.1, Sme2.5_18878.1_g00002.1, Sme2.5_13596.1_g00001.1, Sme2.5_11434.1_g00001.1, Sme2.5_06951.1_g00004.1, Sme2.5_10096.1_g00002.1, Sme2.5_01841.1_g00005.1, Sme2.5_09146.1_g00003.1, Sme2.5_00637.1_g00008.1, Sme2.5_08774.1_g00004.1, Sme2.5_02041.1_g00009.1, Sme2.5_06192.1_g00002.1, Sme2.5_01292.1_g00005.1, Sme2.5_05239.1_g00001.1, Sme2.5_03914.1_g00001.1, Sme2.5_01688.1_g00006.1, Sme2.5_01380.1_g00004.1, Sme2.5_12699.1_g00004.1, Sme2.5_02156.1_g00005.1, Sme2.5_10996.1_g00003.1, Sme2.5_14004.1_g00004.1, Sme2.5_01228.1_g00006.1,
Sme2.5_06132.1_g00001.1, Sme2.5_09108.1_g00001.1, Sme2.5_03198.1_g00005.1, Sme2.5_00842.1_g00001.1, Sme2.5_00387.1_g00005.1, Sme2.5_06874.1_g00004.1, Sme2.5_14804.1_g00003.1, Sme2.5_03480.1_g00002.1, Sme2.5_01334.1_g00010.1, Sme2.5_00173.1_g00014.1, Sme2.5_00264.1_g00008.1, Sme2.5_01347.1_g00010.1, Sme2.5_01774.1_g00012.1, Sme2.5_08957.1_g00003.1, Sme2.5_05841.1_g00003.1, Sme2.5_00260.1_g00019.1, Sme2.5_10742.1_g00003.1, Sme2.5_00305.1_g00005.1, Sme2.5_00250.1_g00010.1, Sme2.5_00110.1_g00006.1, Sme2.5_11373.1_g00001.1, Sme2.5_03556.1_g00002.1, Sme2.5_33398.1_g00001.1, Sme2.5_05794.1_g00002.1, Sme2.5_00496.1_g00011.1,
Sme2.5_00699.1_g00010.1, Sme2.5_01512.1_g00010.1, Sme2.5_22886.1_g00001.1, Sme2.5_05915.1_g00003.1, Sme2.5_00697.1_g00008.1, Sme2.5_20635.1_g00001.1, Sme2.5_07635.1_g00001.1, Sme2.5_10945.1_g00001.1, Sme2.5_15285.1_g00001.1, Sme2.5_03877.1_g00007.1, Sme2.5_03996.1_g00001.1, Sme2.5_00699.1_g00009.1, Sme2.5_01224.1_g00005.1, Sme2.5_04270.1_g00003.1, Sme2.5_03307.1_g00004.1, Sme2.5_00019.1_g00012.1, Sme2.5_13987.1_g00005.1, Sme2.5_03557.1_g00001.1, Sme2.5_01582.1_g00005.1, Sme2.5_00834.1_g00006.1, Sme2.5_00687.1_g00031.1, Sme2.5_06032.1_g00002.1, Sme2.5_00257.1_g00002.1, Sme2.5_10391.1_g00001.1, Sme2.5_15810.1_g00001.1,
Sme2.5_26807.1_g00001.1, Sme2.5_01890.1_g00003.1, Sme2.5_23859.1_g00001.1, Sme2.5_01069.1_g00005.1, Sme2.5_01720.1_g00003.1, Sme2.5_16150.1_g00004.1, Sme2.5_23016.1_g00001.1, Sme2.5_03873.1_g00003.1, Sme2.5_00007.1_g00029.1, Sme2.5_03287.1_g00009.1, Sme2.5_02520.1_g00003.1, Sme2.5_13252.1_g00002.1, Sme2.5_00943.1_g00003.1, Sme2.5_21039.1_g00001.1, Sme2.5_02883.1_g00008.1, Sme2.5_07734.1_g00001.1, Sme2.5_08739.1_g00002.1, Sme2.5_02701.1_g00002.1, Sme2.5_01571.1_g00003.1, Sme2.5_03227.1_g00004.1, Sme2.5_02398.1_g00004.1, Sme2.5_00752.1_g00001.1, Sme2.5_08532.1_g00001.1, Sme2.5_09478.1_g00002.1, Sme2.5_00090.1_g00007.1,
Sme2.5_00100.1_g00021.1, Sme2.5_27926.1_g00001.1, Sme2.5_03087.1_g00002.1, Sme2.5_04535.1_g00002.1, Sme2.5_00395.1_g00019.1, Sme2.5_02153.1_g00011.1, Sme2.5_02387.1_g00004.1, Sme2.5_02642.1_g00007.1, Sme2.5_00238.1_g00016.1, Sme2.5_25065.1_g00002.1, Sme2.5_08318.1_g00003.1, Sme2.5_00535.1_g00014.1, Sme2.5_01033.1_g00005.1, Sme2.5_10059.1_g00001.1, Sme2.5_25065.1_g00001.1, Sme2.5_00237.1_g00005.1, Sme2.5_13533.1_g00001.1, Sme2.5_04934.1_g00001.1, Sme2.5_01984.1_g00011.1, Sme2.5_03992.1_g00005.1, Sme2.5_00141.1_g00019.1, Sme2.5_00011.1_g00027.1, Sme2.5_01707.1_g00009.1, Sme2.5_00110.1_g00020.1, Sme2.5_00797.1_g00004.1,
Sme2.5_00087.1_g00026.1, Sme2.5_02845.1_g00016.1, Sme2.5_15031.1_g00001.1, Sme2.5_19109.1_g00002.1, Sme2.5_15359.1_g00001.1, Sme2.5_02273.1_g00001.1, Sme2.5_05249.1_g00002.1, Sme2.5_06466.1_g00002.1, Sme2.5_03321.1_g00002.1, Sme2.5_08685.1_g00002.1, Sme2.5_00034.1_g00021.1, Sme2.5_01723.1_g00004.1, Sme2.5_12463.1_g00001.1, Sme2.5_10352.1_g00005.1, Sme2.5_01117.1_g00006.1, Sme2.5_00372.1_g00004.1, Sme2.5_03274.1_g00011.1, Sme2.5_29817.1_g00001.1, Sme2.5_00057.1_g00025.1, Sme2.5_12668.1_g00001.1, Sme2.5_06161.1_g00002.1, Sme2.5_01239.1_g00012.1, Sme2.5_05275.1_g00001.1, Sme2.5_04323.1_g00005.1, Sme2.5_01162.1_g00006.1,
Sme2.5_02006.1_g00011.1, Sme2.5_00418.1_g00010.1, Sme2.5_05181.1_g00001.1, Sme2.5_27474.1_g00001.1, Sme2.5_03071.1_g00006.1, Sme2.5_05887.1_g00004.1, Sme2.5_03658.1_g00006.1, Sme2.5_01688.1_g00005.1, Sme2.5_00508.1_g00011.1, Sme2.5_01139.1_g00009.1, Sme2.5_01891.1_g00003.1, Sme2.5_24646.1_g00001.1, Sme2.5_02192.1_g00004.1, Sme2.5_03057.1_g00008.1, Sme2.5_08425.1_g00003.1, Sme2.5_03189.1_g00005.1, Sme2.5_08973.1_g00004.1, Sme2.5_06002.1_g00003.1, Sme2.5_01379.1_g00004.1, Sme2.5_09592.1_g00003.1, Sme2.5_06914.1_g00006.1, Sme2.5_07022.1_g00004.1, Sme2.5_02350.1_g00005.1, Sme2.5_02276.1_g00005.1, Sme2.5_11065.1_g00001.1,
Sme2.5_03681.1_g00002.1, Sme2.5_10820.1_g00001.1, Sme2.5_01000.1_g00006.1, Sme2.5_00536.1_g00006.1, Sme2.5_03171.1_g00011.1, Sme2.5_00162.1_g00005.1, Sme2.5_13379.1_g00003.1, Sme2.5_00641.1_g00009.1, Sme2.5_00159.1_g00009.1, Sme2.5_00084.1_g00016.1, Sme2.5_00175.1_g00018.1, Sme2.5_02534.1_g00003.1, Sme2.5_02960.1_g00012.1, Sme2.5_11519.1_g00002.1, Sme2.5_13943.1_g00001.1, Sme2.5_02518.1_g00002.1, Sme2.5_02852.1_g00007.1, Sme2.5_01518.1_g00001.1, Sme2.5_05263.1_g00002.1, Sme2.5_05863.1_g00004.1, Sme2.5_15698.1_g00002.1, Sme2.5_02618.1_g00005.1, Sme2.5_02019.1_g00001.1, Sme2.5_01463.1_g00001.1, Sme2.5_03136.1_g00003.1,
Sme2.5_05628.1_g00003.1, Sme2.5_13421.1_g00001.1, Sme2.5_04454.1_g00002.1, Sme2.5_12699.1_g00003.1, Sme2.5_03894.1_g00005.1, Sme2.5_00745.1_g00005.1, Sme2.5_03497.1_g00006.1, Sme2.5_07684.1_g00004.1, Sme2.5_03658.1_g00009.1, Sme2.5_03463.1_g00013.1, Sme2.5_03881.1_g00007.1, Sme2.5_12320.1_g00002.1, Sme2.5_00671.1_g00014.1, Sme2.5_01622.1_g00006.1, Sme2.5_02398.1_g00009.1, Sme2.5_09817.1_g00001.1, Sme2.5_00340.1_g00005.1, Sme2.5_01429.1_g00005.1, Sme2.5_05161.1_g00004.1, Sme2.5_02807.1_g00003.1, Sme2.5_00708.1_g00001.1, Sme2.5_10058.1_g00007.1, Sme2.5_00085.1_g00041.1, Sme2.5_00988.1_g00012.1, Sme2.5_19704.1_g00001.1,
Sme2.5_01618.1_g00016.1, Sme2.5_22971.1_g00001.1, Sme2.5_03888.1_g00005.1, Sme2.5_00889.1_g00006.1, Sme2.5_01490.1_g00008.1, Sme2.5_03959.1_g00005.1, Sme2.5_06732.1_g00002.1, Sme2.5_03220.1_g00004.1, Sme2.5_07216.1_g00004.1, Sme2.5_02295.1_g00011.1, Sme2.5_05618.1_g00001.1, Sme2.5_00125.1_g00019.1, Sme2.5_10623.1_g00001.1, Sme2.5_00860.1_g00005.1, Sme2.5_10142.1_g00001.1, Sme2.5_00381.1_g00003.1, Sme2.5_04116.1_g00002.1, Sme2.5_03425.1_g00002.1, Sme2.5_01082.1_g00008.1, Sme2.5_00723.1_g00003.1, Sme2.5_00472.1_g00012.1, Sme2.5_00579.1_g00003.1, Sme2.5_28787.1_g00001.1, Sme2.5_06416.1_g00003.1, Sme2.5_06377.1_g00004.1,
Sme2.5_04866.1_g00003.1, Sme2.5_01077.1_g00014.1, Sme2.5_00112.1_g00021.1, Sme2.5_13156.1_g00003.1, Sme2.5_09690.1_g00003.1, Sme2.5_04757.1_g00002.1, Sme2.5_15858.1_g00001.1, Sme2.5_09301.1_g00004.1, Sme2.5_04919.1_g00005.1, Sme2.5_00027.1_g00033.1, Sme2.5_05225.1_g00006.1, Sme2.5_02388.1_g00003.1, Sme2.5_09495.1_g00002.1, Sme2.5_04766.1_g00003.1, Sme2.5_00353.1_g00010.1, Sme2.5_14804.1_g00004.1, Sme2.5_11852.1_g00002.1, Sme2.5_21088.1_g00001.1, Sme2.5_01290.1_g00007.1, Sme2.5_04012.1_g00006.1, Sme2.5_01091.1_g00013.1, Sme2.5_03157.1_g00006.1, Sme2.5_00842.1_g00015.1, Sme2.5_07775.1_g00002.1, Sme2.5_09178.1_g00001.1,
Sme2.5_01363.1_g00005.1, Sme2.5_32954.1_g00001.1, Sme2.5_05669.1_g00001.1, Sme2.5_10495.1_g00004.1, Sme2.5_01943.1_g00001.1, Sme2.5_01868.1_g00007.1, Sme2.5_00146.1_g00011.1, Sme2.5_03136.1_g00002.1, Sme2.5_16937.1_g00001.1, Sme2.5_11058.1_g00001.1, Sme2.5_15260.1_g00002.1, Sme2.5_00861.1_g00013.1, Sme2.5_09027.1_g00001.1, Sme2.5_07099.1_g00003.1, Sme2.5_02383.1_g00001.1, Sme2.5_04541.1_g00004.1, Sme2.5_01892.1_g00001.1, Sme2.5_04012.1_g00001.1, Sme2.5_18884.1_g00001.1, Sme2.5_00935.1_g00013.1, Sme2.5_10525.1_g00002.1, Sme2.5_00244.1_g00002.1, Sme2.5_03267.1_g00002.1, Sme2.5_09616.1_g00001.1, Sme2.5_05421.1_g00005.1,
Sme2.5_05379.1_g00007.1, Sme2.5_00023.1_g00005.1, Sme2.5_04782.1_g00001.1, Sme2.5_00002.1_g00025.1, Sme2.5_02317.1_g00002.1, Sme2.5_02079.1_g00012.1, Sme2.5_16213.1_g00001.1, Sme2.5_02838.1_g00005.1, Sme2.5_03884.1_g00001.1, Sme2.5_00026.1_g00002.1, Sme2.5_04806.1_g00003.1, Sme2.5_00983.1_g00001.1, Sme2.5_00531.1_g00003.1, Sme2.5_00007.1_g00024.1, Sme2.5_05178.1_g00004.1, Sme2.5_00461.1_g00002.1, Sme2.5_03010.1_g00004.1, Sme2.5_04099.1_g00003.1, Sme2.5_01371.1_g00003.1, Sme2.5_00523.1_g00001.1, Sme2.5_02102.1_g00004.1, Sme2.5_13987.1_g00008.1, Sme2.5_00737.1_g00001.1, Sme2.5_01181.1_g00012.1, Sme2.5_00781.1_g00002.1,
Sme2.5_03171.1_g00010.1, Sme2.5_03380.1_g00008.1, Sme2.5_12621.1_g00001.1, Sme2.5_01305.1_g00002.1, Sme2.5_22040.1_g00001.1, Sme2.5_00077.1_g00017.1, Sme2.5_00058.1_g00003.1, Sme2.5_09215.1_g00003.1, Sme2.5_07162.1_g00002.1, Sme2.5_01631.1_g00004.1, Sme2.5_12729.1_g00001.1, Sme2.5_01735.1_g00008.1, Sme2.5_06023.1_g00001.1, Sme2.5_02804.1_g00001.1, Sme2.5_03732.1_g00003.1, Sme2.5_04941.1_g00002.1, Sme2.5_01185.1_g00007.1, Sme2.5_06449.1_g00002.1, Sme2.5_00034.1_g00020.1, Sme2.5_01657.1_g00003.1, Sme2.5_02539.1_g00005.1, Sme2.5_08650.1_g00001.1, Sme2.5_01730.1_g00014.1, Sme2.5_08973.1_g00005.1, Sme2.5_01346.1_g00003.1,
Sme2.5_14210.1_g00002.1, Sme2.5_01772.1_g00007.1, Sme2.5_02433.1_g00003.1, Sme2.5_08667.1_g00001.1, Sme2.5_01916.1_g00004.1, Sme2.5_00029.1_g00030.1, Sme2.5_00110.1_g00009.1, Sme2.5_04867.1_g00005.1, Sme2.5_09366.1_g00002.1, Sme2.5_01475.1_g00007.1, Sme2.5_01579.1_g00001.1, Sme2.5_08506.1_g00001.1, Sme2.5_00388.1_g00007.1, Sme2.5_02553.1_g00004.1, Sme2.5_00179.1_g00017.1, Sme2.5_00641.1_g00004.1, Sme2.5_02708.1_g00003.1, Sme2.5_01962.1_g00001.1, Sme2.5_08786.1_g00001.1, Sme2.5_10351.1_g00001.1, Sme2.5_32012.1_g00001.1, Sme2.5_01603.1_g00001.1, Sme2.5_16395.1_g00001.1, Sme2.5_00065.1_g00006.1, Sme2.5_01989.1_g00005.1,
Sme2.5_00984.1_g00009.1, Sme2.5_08043.1_g00002.1, Sme2.5_00068.1_g00033.1, Sme2.5_09953.1_g00002.1, Sme2.5_01741.1_g00020.1, Sme2.5_06154.1_g00002.1, Sme2.5_01567.1_g00006.1, Sme2.5_01418.1_g00002.1, Sme2.5_25764.1_g00001.1, Sme2.5_00161.1_g00023.1, Sme2.5_10198.1_g00001.1, Sme2.5_11618.1_g00002.1, Sme2.5_00090.1_g00022.1, Sme2.5_07552.1_g00002.1, Sme2.5_14004.1_g00003.1, Sme2.5_00112.1_g00002.1, Sme2.5_02394.1_g00004.1, Sme2.5_04918.1_g00003.1, Sme2.5_06153.1_g00004.1, Sme2.5_02668.1_g00001.1, Sme2.5_00888.1_g00007.1, Sme2.5_03816.1_g00002.1, Sme2.5_25962.1_g00001.1, Sme2.5_05858.1_g00004.1, Sme2.5_00001.1_g00054.1,
Sme2.5_07748.1_g00001.1, Sme2.5_00392.1_g00002.1, Sme2.5_00002.1_g00029.1, Sme2.5_06453.1_g00002.1, Sme2.5_07291.1_g00004.1, Sme2.5_06000.1_g00002.1

Regulon: Sme2.5_11363.1_g00002.1 targets
